Chromatin organisation > chromatin structure > DNA bridging > linker histone (H1)
Panicum hallii, MapMan bin assignment (PLAZA 5.0)

Identifier: 12.1.2.1
Parent bin: Chromatin organisation > chromatin structure > DNA bridging

Genes assigned to this bin (4):
- Pahal.7G262100
- Pahal.9G049600
- Pahal.4G341200
- Pahal.2G053700
